MapMan bin: Solute transport > carrier-mediated transport > CDF superfamily > CDF family > iron/zinc cation transporter (Fe/Zn-CDF)
Species: Brassica rapa
Database: MapMan bin assignment (PLAZA 5.0)
Identifier: 24.2.9.2.1
Parent bin: Solute transport > carrier-mediated transport > CDF superfamily > CDF family

Genes assigned to this bin (1):
- BraA03t11823Z
